Path2Models BMID000000142311: Peptidoglycan biosynthesis
Organism: Francisella noatunensis subsp. orientalis (strain Toba 04)
12 reactions and 8 genes.
The model assigns no subsystems; reactions are grouped by the KEGG pathway of their KEGG reaction, so a group may be only a fragment of its pathway. Arrows are two-way because the pipeline did not curate directions.

reaction | equation | compartment | EC | gene rule | PMID
UDP-N-acetylmuramoyl-L-alanyl-D-glutamyl-meso-2,6-diaminoheptanedioate:D-alanyl-D-alanine ligase(ADP-forming) | H(+) + UDP-N-acetylmuramoyl-L-alanyl-D-glutamyl-6-carboxy-L-lysyl-D-alanyl-D-alanine + ADP + phosphate <=> UDP-N-acetylmuramoyl-L-alanyl-D-gamma-glutamyl-meso-2,6-diaminoheptanedioate(4-) + ATP + D-alanyl-D-alanine | intracellular | 6.3.2.10, 6.3.2.15 | OOM_1091 | -
D-alanine:D-alanine ligase (ADP-forming) | H(+) + D-alanyl-D-alanine + ADP + phosphate <=> 2 D-alanine zwitterion + ATP | intracellular | 6.3.2.4 | OOM_0139 | -
UDP-N-acetylmuramoyl-L-alanyl-D-glutamyl-L-lysine:alanyl-D-alanine ligase (ADP-forming) | H(+) + ADP + UDP-N-acetyl-alpha-D-muramoyl-L-alanyl-gamma-D-glutamyl-L-lysyl-D-alanyl-D-alanine + phosphate <=> ATP + D-alanyl-D-alanine + UDP-N-acetylmuramoyl-L-alanyl-D-gamma-glutamyl-L-lysine(3-) | intracellular | 6.3.2.10 | OOM_1091 | -
UDP-N-acetylmuramoyl-L-alanyl-D-glutamate:(L)-meso-2,6-diaminoheptanedioate gamma-ligase (ADP-forming) | H(+) + UDP-N-acetylmuramoyl-L-alanyl-D-gamma-glutamyl-meso-2,6-diaminoheptanedioate(4-) + ADP + phosphate <=> ATP + meso-2,6-diaminopimelic acid dizwitterion + UDP-N-acetylmuramoyl-L-alanyl-D-glutamate(4-) | intracellular | 6.3.2.13 | OOM_1089 | -
UDP-N-acetylmuramate:L-alanine ligase (ADP-forming) | H(+) + UDP-N-acetylmuramoyl-L-alaninate(3-) + ADP + phosphate <=> ATP + L-alanine zwitterion + UDP-N-acetyl-alpha-D-muramate | intracellular | 6.3.2.8 | OOM_0053 | -
UDP-N-acetylmuramate:NADP+ oxidoreductase | H(+) + NADH(2-) + UDP-N-acetyl-3-O-(1-carboxylatovinyl)-alpha-D-glucosamine <=> UDP-N-acetyl-alpha-D-muramate + NAD(+) | intracellular | 1.1.1.158 | OOM_0434 | -
UDP-N-acetylmuramate:NADP+ oxidoreductase | H(+) + UDP-N-acetyl-3-O-(1-carboxylatovinyl)-alpha-D-glucosamine + NADPH <=> NADP(+) + UDP-N-acetyl-alpha-D-muramate | intracellular | 1.1.1.158 | OOM_0434 | -
UDP-N-acetyl-D-glucosamine:N-acetyl-alpha-D-muramyl(oyl-L-Ala-gamma-D-Glu-L-Lys-D-Ala-D-Ala)-diphosphoundecaprenol 4-beta-N-acetylglucosaminlytransferase | H(+) + undecaprenyldiphosphonato-N-acetyl-(N-acetylglucosaminyl)muramoyl-L-alanyl-gamma-D-glutamyl-L-lysyl-D-alanyl-D-alanine + UDP <=> undecaprenyldiphosphonato-N-acetylmuramoyl-L-alanyl-D-gamma-glutamyl-L-lysyl-D-alanyl-D-alanine + UDP-N-acetyl-alpha-D-glucosamine(2-) | intracellular | 2.4.1.227 | OOM_1637 | -
UDPMurAc(oyl-L-Ala-D-gamma-Glu-L-Lys-D-Ala-D-Ala):undecaprenyl-phosphate phospho-N-acetylmuramoyl-pentapeptide-transferase | undecaprenyldiphosphonato-N-acetylmuramoyl-L-alanyl-D-gamma-glutamyl-L-lysyl-D-alanyl-D-alanine + UMP(2-) <=> UDP-N-acetyl-alpha-D-muramoyl-L-alanyl-gamma-D-glutamyl-L-lysyl-D-alanyl-D-alanine + ditrans,octacis-undecaprenyl phosphate | intracellular | 2.7.8.13 | OOM_1119 | -
UDP-N-acetylmuramoyl-L-alanyl-gamma-D-glutamyl-meso-2,6-diaminopimeloyl-D-alanyl-D-alanine:undecaprenyl-phosphate phospho-N-acetylmuramoyl-pentapeptide-transferase | UDP-N-acetylmuramoyl-L-alanyl-D-glutamyl-6-carboxy-L-lysyl-D-alanyl-D-alanine + ditrans,octacis-undecaprenyl phosphate <=> N-acetylmuramoyl-L-alanyl-D-glutamyl-meso-2,6-diaminopimelyl-D-alanyl-D-alanine-diphosphoundecaprenol + UMP(2-) | intracellular | 2.7.8.13 | OOM_1119 | -
UDP-N-acetyl-D-glucosamine:undecaprenyl-diphospho-N-acetylmuramoyl-L-alanyl-gamma-D-glutamyl-meso-2,6-diaminopimeloyl-D-alanyl-D-alanine 4-beta-N-acetylglucosaminlytransferase | H(+) + N-acetylmuramoyl-L-alanyl-D-glutamyl-meso-2,6-diaminopimelyl-D-alanyl-D-alanine-diphosphoundecaprenyl-N-acetylglucosamine + UDP <=> N-acetylmuramoyl-L-alanyl-D-glutamyl-meso-2,6-diaminopimelyl-D-alanyl-D-alanine-diphosphoundecaprenol + UDP-N-acetyl-alpha-D-glucosamine(2-) | intracellular | 2.4.1.227 | OOM_1637 | -
Phosphoenolpyruvate:UDP-N-acetyl-D-glucosamine 1-carboxyvinyl-transferase | UDP-N-acetyl-alpha-D-glucosamine(2-) + phosphoenolpyruvate <=> UDP-N-acetyl-3-O-(1-carboxylatovinyl)-alpha-D-glucosamine + phosphate | intracellular | 2.5.1.7 | OOM_0433 | -

Genes: OOM_1091, OOM_1089, OOM_0053, OOM_0139, OOM_0433, OOM_0434, OOM_1637, OOM_1119